# RNA biosynthesis > RNA polymerase II-dependent transcription > transcription co-activation > SAGA complex > DUB histone deubiquitinating module > component UBP22

Organism: Sequoiadendron giganteum
Source: MapMan bin assignment (PLAZA 5.0)

Genes assigned to this bin (1):
- SEGI_18100

Identifier: 15.3.4.3.2.2
Parent bin: RNA biosynthesis > RNA polymerase II-dependent transcription > transcription co-activation > SAGA complex > DUB histone deubiquitinating module
